Organism: Solanum lycopersicum. Proteins placed by automatic annotation (unreviewed entries).

Other members. Genes: LOC101268091 (A0A3Q7FYD0)

Pathway: FAD biosynthesis (cofactor biosynthesis) in Solanum lycopersicum.
